Organism: Tarenaya hassleriana
Source: MapMan bin assignment (PLAZA 5.0)

Genes assigned to this bin (4):
THA.LOC104812565, THA.LOC104814155, THA.LOC104819190, THA.LOC104822839

MapMan bin: Protein modification > S-nitrosylation > protein-S-nitrosothiol reductase (TRX5)
Identifier: 18.7.2
Parent bin: Protein modification > S-nitrosylation
